Organism: Staphylococcus pseudintermedius. Proteins placed by automatic annotation (unreviewed entries).

Other members. Genes: efp (EGV54_01375, A0A166P7U8)

Pathway: polypeptide chain elongation (protein biosynthesis) in Staphylococcus pseudintermedius.
